# Biosynthesis of siderophore group nonribosomal peptides - Burkholderia cenocepacia H111
KEGG pathway bceo01053
Organism: Burkholderia cenocepacia H111 (Prokaryotes > Bacteria > Betaproteobacteria > Burkholderia)
The steps and any description are KEGG's general ones. This genome's genes are matched to them by orthology.
Class: Metabolism > Metabolism of terpenoids and polyketides

[Reactions]
* Chorismate <=> Isochorismate (R01717, EC 5.4.4.2). Catalysed by salicylate biosynthesis isochorismate synthase: pchA (I35_6126).
* Isochorismate => Salicylate. Isochorismate <=> Salicylate + Pyruvate (R06602, EC 4.2.99.21). Catalysed by isochorismate pyruvate lyase: pchB (I35_6125).

[Other genes on the map]
* pchD (I35_6123): 2,3-dihydroxybenzoate-AMP ligase [pyochelin] siderophore [K12238; EC 6.2.1.61]
* pchE (I35_6121): Dihydroaeruginoate synthetase PchE, non-ribosomal peptide synthetase modules [K12239; EC 6.2.1.69]
* pchF (I35_6120): Pyochelin synthetase PchF, non-ribosomal peptide synthetase module [K12240; EC 6.2.1.69]
* pchG (I35_6119): Pyochelin biosynthetic protein PchG,oxidoreductase (NAD-binding) [K12241]
